# RNA degradation - Nocardioides renjunii
KEGG pathway nrn03018
Organism: Nocardioides renjunii (Prokaryotes > Bacteria > Actinomycetota > Nocardioides)
Derived from the reference map by orthology, which does not show that the pathway is active here.
Only part of this genome's gene assignments is listed here.
Class: Genetic Information Processing > Folding, sorting and degradation

Genes
  eno (SHK17_16710): enolase 1/2/3 [K01689; EC 4.2.1.11]
  rho (SHK17_06710): transcription termination factor Rho [K03628]
  dnaK (SHK17_19230): molecular chaperone DnaK [K04043]
  groL (SHK17_03640): chaperonin GroEL [K04077; EC 5.6.1.7]
  groL (SHK17_04485): chaperonin GroEL [K04077; EC 5.6.1.7]
  ppk2 (SHK17_14365): polyphosphate kinase [K22468; EC 2.7.4.34]
